Ornithine biosynthesis

Organism: Daucus carota
Source: Plant Reactome R-DCA-1119539; GO: L-ornithine biosynthetic process (GO:0006592)

Inferred computationally, by protein orthology, from the curated rice pathway; names of forms and residue numbers follow that pathway's proteins.

Parent pathway: Amino acid biosynthesis

Steps in order:

Step 1. L-Glu converts to NAcGlu
Inputs: L-Glu + Ac-CoA
Outputs: NAcGlu + CoA-SH
Location: plastid stroma
Enzyme or catalyst: DCAR_025812, L-glutamate N-acetyltransferase activity, acting on acetyl-CoA as donor (EC 2.3.1.1)
Where:
  L-Glu = L-glutamate(1-)
  Ac-CoA = acetyl-CoA(4-)
  NAcGlu = N-acetyl-L-glutamic acid
  CoA-SH = coenzyme A(4-)
Leads to: step 2

Step 2. Conversion of NAcGlu to N-acetylglutamyl phosphate
Inputs: NAcGlu + ATP
Outputs: N-acetylglutamyl-phosphate + ADP
Location: plastid stroma
Enzyme or catalyst: LOC108224333, acetylglutamate kinase activity (EC 2.7.2.8)
Where:
  N-acetylglutamyl-phosphate = N-acetyl-L-gamma-glutamyl phosphate
Leads to: step 3

Step 3. Conversion of N-acetylglutamyl phosphate to N-acetyl-L-glutamate-5-semialdehyde
Inputs: N-acetylglutamyl-phosphate + NADPH
Outputs: N-acetyl-L-glutamate 5-semialdehyde + NADP+ + Pi
Location: plastid stroma
Enzyme or catalyst: DCAR_021731, N-acetyl-gamma-glutamyl-phosphate reductase (NADP+) activity (EC 1.2.1.38)
Where:
  N-acetyl-L-glutamate 5-semialdehyde = 2-acetamido-5-oxopentanoic acid
Leads to: step 4

Step 4. Conversion of L-Glu to N-acetyl-L-ornithine
Inputs: L-Glu + N-acetyl-L-glutamate 5-semialdehyde
Outputs: N-acetyl-L-ornithine + 2OG
Location: plastid stroma
Enzyme or catalyst: LOC108221959, aspartate-semialdehyde dehydrogenase (NADP+) activity (EC 1.2.1.11)
Where:
  N-acetyl-L-ornithine = N(2)-acetyl-L-ornithine
  2OG = 2-oxoglutarate(2-)
Leads to: step 5
Leads on, in another pathway, to: Synthesis of L-Ornithine catalyzed by acetyltransferase (in Arginine biosynthesis)

Step 5. Synthesis of L-Ornithine catalyzed by deacetylase
Inputs: N-acetyl-L-ornithine + H2O
Outputs: L-Orn + CH3COO-
Location: plastid stroma
Enzyme or catalyst: LOC108192319, acetylornithine deacetylase activity (EC 3.5.1.16)
Where:
  L-Orn = L-ornithinium(1+)
  CH3COO- = acetic acid

Participating genes (5): DCAR_021731, DCAR_025812, LOC108192319, LOC108221959, LOC108224333